Organism: Origma solitaria. Proteins placed by automatic annotation (unreviewed entries).

Sub-pathway: glutathione from L-cysteine and L-glutamate
Step 1 of 2: glutamate--cysteine ligase (EC 6.3.2.2). Genes: Gclc (ORISOL_R09719, A0A7K6CY04)
  L-cysteine + L-glutamate + ATP = gamma-L-glutamyl-L-cysteine + ADP + phosphate + H(+) [RHEA:13285]
Step 2 of 2: glutathione synthase (EC 6.3.2.3). Genes: Gss (ORISOL_R12967, A0A7K6DBD9)
  gamma-L-glutamyl-L-cysteine + glycine + ATP = glutathione + ADP + phosphate + H(+) [RHEA:13557]
  gamma-L-glutamyl-(2S)-2-aminobutanoate + glycine + ATP = ophthalmate + ADP + phosphate + H(+) [RHEA:72075]

Not placed at a step:
Other members. Genes: Gclm (ORISOL_R07859, A0A7K6DN32)

Pathway: glutathione biosynthesis (sulfur metabolism) in Origma solitaria.
